Tetracycline biosynthesis in Mycosphaerella graminicola (strain CBS 115943 / IPO323)
Subsystem of Path2Models BMID000000142190, a genome-scale metabolic model of Mycosphaerella graminicola (strain CBS 115943 / IPO323). It holds 1 reaction and 1 gene.
The model assigns no subsystems; reactions are grouped by the KEGG pathway of their KEGG reaction, so a group may be only a fragment of its pathway. Arrows are two-way because the pipeline did not curate directions.

- H(+) + malonyl-CoA(5-) + ADP + phosphate <-> acetyl-CoA(4-) + ATP + bicarbonate in the intracellular. Acetyl-CoA:carbon-dioxide ligase (ADP-forming) (EC 6.4.1.2), encoded by ACC1 [MYCGRDRAFT_70199]. KEGG R00742.